Chorismate biosynthesis in Cajanus cajan

Class: Metabolic intermediate biosynthesis. Proteins placed by automatic annotation (unreviewed entries).

Sub-pathway: chorismate from D-erythrose 4-phosphate and phosphoenolpyruvate
Step 1 of 7: 3-deoxy-7-phosphoheptulonate synthase (EC 2.5.1.54). Genes: KK1_017592 (A0A151T7J8), KK1_005187 (A0A151U000)
  D-erythrose 4-phosphate + phosphoenolpyruvate + H2O = 7-phospho-2-dehydro-3-deoxy-D-arabino-heptonate + phosphate [RHEA:14717]
Step 5 of 7: shikimate kinase (EC 2.7.1.71). Genes: KK1_008546 (A0A151TQP4)
  shikimate + ATP = 3-phosphoshikimate + ADP + H(+) [RHEA:13121]
Step 6 of 7: 3-phosphoshikimate 1-carboxyvinyltransferase (EC 2.5.1.19). Genes: KK1_021158 (A0A151UC41)
  3-phosphoshikimate + phosphoenolpyruvate = 5-O-(1-carboxyvinyl)-3-phosphoshikimate + phosphate [RHEA:21256]
Step 7 of 7: chorismate synthase (EC 4.2.3.5). Genes: KK1_007390 (A0A151U5V5)
  5-O-(1-carboxyvinyl)-3-phosphoshikimate = chorismate + phosphate [RHEA:21020]

Not placed at a step:
Other members. Genes: KK1_023451 (A0A151T1X0), KK1_016110 (A0A151T3J2), KK1_007088 (A0A151U560)
